Pathway: Purine metabolism - Tenacibaculum ovolyticum
KEGG pathway tov00230
Organism: Tenacibaculum ovolyticum (Prokaryotes > Bacteria > Bacteroidota > Tenacibaculum)
Genes are placed on KEGG's reference pathway by orthology. The organism may not use every step.
Class: Metabolism > Nucleotide metabolism

## De novo purine biosynthesis, PRPP + glutamine => IMP (module M00048, complete in this genome)
1) 5-Phospho-alpha-D-ribose 1-diphosphate + L-Glutamine => 5-Phosphoribosylamine. 5-Phosphoribosylamine + Diphosphate + L-Glutamate <=> L-Glutamine + 5-Phospho-alpha-D-ribose 1-diphosphate + H2O (R01072, EC 2.4.2.14). Catalysed by amidophosphoribosyltransferase: PG911_17185.
2) 5-Phosphoribosylamine => 5'-Phosphoribosylglycinamide. ATP + 5-Phosphoribosylamine + Glycine <=> ADP + Orthophosphate + 5'-Phosphoribosylglycinamide (R04144, EC 6.3.4.13). Catalysed by phosphoribosylamine---glycine ligase: purD (PG911_00355).
3) 5'-Phosphoribosylglycinamide => 5'-Phosphoribosyl-N-formylglycinamide. 10-Formyltetrahydrofolate + 5'-Phosphoribosylglycinamide <=> Tetrahydrofolate + 5'-Phosphoribosyl-N-formylglycinamide (R04325, EC 2.1.2.2). Catalysed by phosphoribosylglycinamide formyltransferase 1: PG911_17695.
4) 5'-Phosphoribosyl-N-formylglycinamide => 2-(Formamido)-N1-(5'-phosphoribosyl)acetamidine. ATP + 5'-Phosphoribosyl-N-formylglycinamide + L-Glutamine + H2O <=> ADP + Orthophosphate + 2-(Formamido)-N1-(5'-phosphoribosyl)acetamidine + L-Glutamate (R04463, EC 6.3.5.3). Catalysed by phosphoribosylformylglycinamidine synthase: purL (PG911_09675).
5) 2-(Formamido)-N1-(5'-phosphoribosyl)acetamidine => Aminoimidazole ribotide. ATP + 2-(Formamido)-N1-(5'-phosphoribosyl)acetamidine <=> ADP + Orthophosphate + Aminoimidazole ribotide (R04208, EC 6.3.3.1). Catalysed by phosphoribosylformylglycinamidine cyclo-ligase: PG911_03870.
6) Aminoimidazole ribotide => 5-Carboxyamino-1-(5-phospho-D-ribosyl)imidazole. ATP + Aminoimidazole ribotide + HCO3- <=> ADP + Orthophosphate + 5-Carboxyamino-1-(5-phospho-D-ribosyl)imidazole (R07404, EC 6.3.4.18). Catalysed by 5-(carboxyamino)imidazole ribonucleotide synthase: PG911_02825.
7) 5-Carboxyamino-1-(5-phospho-D-ribosyl)imidazole <=> 1-(5-Phospho-D-ribosyl)-5-amino-4-imidazolecarboxylate (R07405, EC 5.4.99.18). Catalysed by 5-(carboxyamino)imidazole ribonucleotide mutase: purE (PG911_02815).
8) 1-(5-Phospho-D-ribosyl)-5-amino-4-imidazolecarboxylate <=> 1-(5'-Phosphoribosyl)-5-amino-4-(N-succinocarboxamide)-imidazole. ATP + 1-(5-Phospho-D-ribosyl)-5-amino-4-imidazolecarboxylate + L-Aspartate <=> ADP + Orthophosphate + 1-(5'-Phosphoribosyl)-5-amino-4-(N-succinocarboxamide)-imidazole (R04591, EC 6.3.2.6). Catalysed by phosphoribosylaminoimidazole-succinocarboxamide synthase: PG911_06035.
9) 1-(5'-Phosphoribosyl)-5-amino-4-(N-succinocarboxamide)-imidazole <=> 1-(5'-Phosphoribosyl)-5-amino-4-imidazolecarboxamide. 1-(5'-Phosphoribosyl)-5-amino-4-(N-succinocarboxamide)-imidazole <=> Fumarate + 1-(5'-Phosphoribosyl)-5-amino-4-imidazolecarboxamide (R04559, EC 4.3.2.2). Catalysed by adenylosuccinate lyase: purB (PG911_08350).
10) 1-(5'-Phosphoribosyl)-5-amino-4-imidazolecarboxamide => 1-(5'-Phosphoribosyl)-5-formamido-4-imidazolecarboxamide. 10-Formyltetrahydrofolate + 1-(5'-Phosphoribosyl)-5-amino-4-imidazolecarboxamide <=> Tetrahydrofolate + 1-(5'-Phosphoribosyl)-5-formamido-4-imidazolecarboxamide (R04560, EC 2.1.2.3). Catalysed by phosphoribosylaminoimidazolecarboxamide formyltransferase / IMP cyclohydrolase: purH (PG911_03180).
11) 1-(5'-Phosphoribosyl)-5-formamido-4-imidazolecarboxamide <=> IMP. IMP + H2O <=> 1-(5'-Phosphoribosyl)-5-formamido-4-imidazolecarboxamide (R01127, EC 3.5.4.10). Catalysed by phosphoribosylaminoimidazolecarboxamide formyltransferase / IMP cyclohydrolase: purH.

## Guanine ribonucleotide biosynthesis, IMP => GDP,GTP (module M00050, complete in this genome)
1) IMP => Xanthosine 5'-phosphate. IMP + NAD+ + H2O <=> Xanthosine 5'-phosphate + NADH + H+ (R01130, EC 1.1.1.205). Catalysed by IMP dehydrogenase: guaB (PG911_12255).
2) Xanthosine 5'-phosphate => GMP. ATP + Xanthosine 5'-phosphate + Ammonia <=> AMP + Diphosphate + GMP (R01230, EC 6.3.5.2). Catalysed by GMP synthase (glutamine-hydrolysing): guaA (PG911_16180). Alternatively: ATP + Xanthosine 5'-phosphate + L-Glutamine + H2O <=> AMP + Diphosphate + GMP + L-Glutamate (R01231, EC 6.3.5.2). Catalysed by GMP synthase (glutamine-hydrolysing): guaA.
3) GMP <=> GDP. ATP + GMP <=> ADP + GDP (R00332, EC 2.7.4.8). Catalysed by guanylate kinase: gmk (PG911_01755).
4) GDP <=> GTP. ATP + GDP <=> ADP + GTP (R00330, EC 2.7.4.6). Catalysed by nucleoside-diphosphate kinase: PG911_14545.

## Adenine ribonucleotide biosynthesis, IMP => ADP,ATP (module M00049, complete in this genome)
1) IMP => N6-(1,2-Dicarboxyethyl)-AMP. GTP + IMP + L-Aspartate <=> GDP + Orthophosphate + N6-(1,2-Dicarboxyethyl)-AMP (R01135, EC 6.3.4.4). Catalysed by adenylosuccinate synthase: PG911_13170.
2) N6-(1,2-Dicarboxyethyl)-AMP => AMP. N6-(1,2-Dicarboxyethyl)-AMP <=> Fumarate + AMP (R01083, EC 4.3.2.2). Catalysed by adenylosuccinate lyase: purB.
3) AMP <=> ADP. ATP + AMP <=> 2 ADP (R00127, EC 2.7.4.3). Catalysed by adenylate kinase: PG911_16440.
4) ADP <=> ATP. ATP + NDP <=> ADP + Nucleoside triphosphate (R00331, EC 2.7.4.6). Catalysed by nucleoside-diphosphate kinase: PG911_14545.

## Deoxyribonucleotide biosynthesis, ADP/GDP/CDP/UDP => dATP/dGTP/dCTP/dUTP (module M00053, complete in this genome)
1) ADP => dADP. dADP + Thioredoxin disulfide + H2O <=> Thioredoxin + ADP (R02017, EC 1.17.4.1). Catalysed by ribonucleoside-diphosphate reductase alpha chain: PG911_03950, PG911_18740; ribonucleoside-diphosphate reductase beta chain: PG911_18745.
2) dADP <=> dATP. ATP + dADP <=> ADP + dATP (R01137, EC 2.7.4.6). Catalysed by nucleoside-diphosphate kinase: PG911_14545.
3) New starting compound: GDP => dGDP. dGDP + Thioredoxin disulfide + H2O <=> GDP + Thioredoxin (R02019, EC 1.17.4.1). Catalysed by ribonucleoside-diphosphate reductase alpha chain: PG911_03950, PG911_18740; ribonucleoside-diphosphate reductase beta chain: PG911_18745.
4) dGDP <=> dGTP. ATP + dGDP <=> ADP + dGTP (R01857, EC 2.7.4.6). Catalysed by nucleoside-diphosphate kinase: PG911_14545.
5) New starting compound: CDP => dCDP. dCDP + Thioredoxin disulfide + H2O <=> Thioredoxin + CDP (R02024, EC 1.17.4.1). Catalysed by ribonucleoside-diphosphate reductase alpha chain: PG911_03950, PG911_18740; ribonucleoside-diphosphate reductase beta chain: PG911_18745.
6) dCDP => dCTP. ATP + dCDP <=> ADP + dCTP (R02326, EC 2.7.4.6). Catalysed by nucleoside-diphosphate kinase: PG911_14545.
7) New starting compound: UDP => dUDP. dUDP + Thioredoxin disulfide + H2O <=> Thioredoxin + UDP (R02018, EC 1.17.4.1). Catalysed by ribonucleoside-diphosphate reductase alpha chain: PG911_03950, PG911_18740; ribonucleoside-diphosphate reductase beta chain: PG911_18745.
8) dUDP => dUTP. ATP + dUDP <=> ADP + dUTP (R02331, EC 2.7.4.6). Catalysed by nucleoside-diphosphate kinase: PG911_14545.

## Guanine ribonucleotide degradation, GMP => Urate (module M00959, partly present)
1) GMP => Guanosine. GMP + H2O <=> Guanosine + Orthophosphate (R01227, EC 3.1.3.5). Catalysed by 5'/3'-nucleotidase: surE (PG911_16505).
2) Guanosine <=> Guanine. Guanosine + Orthophosphate <=> Guanine + alpha-D-Ribose 1-phosphate (R02147, EC 2.4.2.1). Catalysed by purine-nucleoside phosphorylase: PG911_17820; purine-nucleoside phosphorylase: deoD (PG911_14720).
3) Guanine => Xanthine. Guanine + H2O <=> Xanthine + Ammonia (R01676, EC 3.5.4.3). Catalysed by guanine deaminase: PG911_06370.
4) Xanthine => Urate. Reaction R02103 or R02107. No gene is listed for this step.

## Further reactions
IMP => Inosine. IMP + H2O <=> Inosine + Orthophosphate (R01126, EC 3.1.3.5). Catalysed by 5'/3'-nucleotidase: surE.
AMP => Adenosine. AMP + H2O <=> Adenosine + Orthophosphate (R00183, EC 3.1.3.5). Catalysed by 5'/3'-nucleotidase: surE.
Inosine <=> Hypoxanthine. Inosine + Orthophosphate <=> Hypoxanthine + alpha-D-Ribose 1-phosphate (R01863, EC 2.4.2.1). Catalysed by purine-nucleoside phosphorylase: PG911_17820; purine-nucleoside phosphorylase: deoD.
D-Ribose 5-phosphate => 5-Phospho-alpha-D-ribose 1-diphosphate. ATP + D-Ribose 5-phosphate <=> AMP + 5-Phospho-alpha-D-ribose 1-diphosphate (R01049, EC 2.7.6.1). Catalysed by ribose-phosphate pyrophosphokinase: PG911_00460, PG911_15015.
Adenine => Hypoxanthine. Adenine + H2O <=> Hypoxanthine + Ammonia (R01244, EC 3.5.4.2). Catalysed by adenine deaminase: ade (PG911_15385).
Adenine <=> Deoxyadenosine. Deoxyadenosine + Orthophosphate <=> Adenine + 2-Deoxy-D-ribose 1-phosphate (R02557, EC 2.4.2.1). Catalysed by purine-nucleoside phosphorylase: PG911_17820; purine-nucleoside phosphorylase: deoD.
Deoxyadenosine => dAMP. ATP + Deoxyadenosine <=> ADP + dAMP (R02089, EC 2.7.1.76). Catalysed by deoxyadenosine/deoxycytidine kinase: PG911_15680.
dAMP <=> dADP. ATP + dAMP <=> ADP + dADP (R01547, EC 2.7.4.3). Catalysed by adenylate kinase: PG911_16440.
dAMP <=> Deoxyadenosine. dAMP + H2O <=> Deoxyadenosine + Orthophosphate (R02088, EC 3.1.3.5). Catalysed by 5'/3'-nucleotidase: surE.
Deoxyinosine <=> Hypoxanthine. Deoxyinosine + Orthophosphate <=> Hypoxanthine + 2-Deoxy-D-ribose 1-phosphate (R02748, EC 2.4.2.1). Catalysed by purine-nucleoside phosphorylase: PG911_17820; purine-nucleoside phosphorylase: deoD.
Adenosine <=> Adenine. Adenosine + Orthophosphate <=> Adenine + alpha-D-Ribose 1-phosphate (R01561, EC 2.4.2.1). Catalysed by purine-nucleoside phosphorylase: PG911_17820; purine-nucleoside phosphorylase: deoD.
Xanthosine 5'-phosphate => Xanthosine. Xanthosine 5'-phosphate + H2O <=> Xanthosine + Orthophosphate (R02719, EC 3.1.3.5). Catalysed by 5'/3'-nucleotidase: surE.
Xanthosine <=> Xanthine. Xanthosine + Orthophosphate <=> Xanthine + alpha-D-Ribose 1-phosphate (R02297, EC 2.4.2.1). Catalysed by purine-nucleoside phosphorylase: PG911_17820; purine-nucleoside phosphorylase: deoD.
ATP => 3',5'-Cyclic AMP. ATP <=> 3',5'-Cyclic AMP + Diphosphate (R00089, EC 4.6.1.1). Catalysed by adenylate cyclase: PG911_00550, PG911_01045.
dGTP => dGMP. dGTP + H2O <=> dGMP + Diphosphate (R01855, EC 3.6.1.-). Catalysed by XTP/dITP diphosphohydrolase: PG911_10175.
dGMP <=> Deoxyguanosine. dGMP + H2O <=> Deoxyguanosine + Orthophosphate (R01968, EC 3.1.3.5). Catalysed by 5'/3'-nucleotidase: surE.
dGMP <=> dGDP. ATP + dGMP <=> ADP + dGDP (R02090, EC 2.7.4.8). Catalysed by guanylate kinase: gmk.
N6-Succino-2-amino-2'-deoxyadenylate => dZMP. N6-Succino-2-amino-2'-deoxyadenylate <=> dZMP + Fumarate (R12851, EC 4.3.2.2). Catalysed by adenylosuccinate lyase: purB.
dZMP => dZDP. dZMP + ATP <=> dZDP + ADP (R12852, EC 2.7.4.8). Catalysed by guanylate kinase: gmk.
dZDP => dZTP. dZDP + ATP <=> dZTP + ADP (R12853, EC 2.7.4.6). Catalysed by nucleoside-diphosphate kinase: PG911_14545.
Deoxyguanosine <=> Guanine. Deoxyguanosine + Orthophosphate <=> Guanine + 2-Deoxy-D-ribose 1-phosphate (R01969, EC 2.4.2.1). Catalysed by purine-nucleoside phosphorylase: PG911_17820; purine-nucleoside phosphorylase: deoD.
dGTP => Deoxyguanosine. dGTP + H2O <=> Deoxyguanosine + Triphosphate (R01856, EC 3.1.5.1). Catalysed by dGTPase: PG911_18725.
GTP => Guanosine 3'-diphosphate 5'-triphosphate. ATP + GTP <=> AMP + Guanosine 3'-diphosphate 5'-triphosphate (R00429, EC 2.7.6.5). Catalysed by GTP diphosphokinase / guanosine-3',5'-bis(diphosphate) 3'-diphosphatase: PG911_13160.
Guanosine 3'-diphosphate 5'-triphosphate <=> Guanosine 3',5'-bis(diphosphate). Guanosine 3'-diphosphate 5'-triphosphate + H2O <=> Guanosine 3',5'-bis(diphosphate) + Orthophosphate (R03409, EC 3.6.1.11, 3.6.1.40). Catalysed by exopolyphosphatase / guanosine-5'-triphosphate,3'-diphosphate pyrophosphatase: PG911_12635.
Guanosine 3',5'-bis(diphosphate) <=> GDP. Guanosine 3',5'-bis(diphosphate) + H2O <=> GDP + Diphosphate (R00336, EC 3.1.7.2). Catalysed by GTP diphosphokinase / guanosine-3',5'-bis(diphosphate) 3'-diphosphatase: PG911_13160.
GTP => 3',5'-Cyclic GMP. GTP <=> 3',5'-Cyclic GMP + Diphosphate (R00434, EC 4.6.1.1). Catalysed by adenylate cyclase: PG911_00550, PG911_01045.
IDP <=> ITP. ATP + IDP <=> ADP + ITP (R00722, EC 2.7.4.6). Catalysed by nucleoside-diphosphate kinase: PG911_14545.
ITP => IMP. ITP + H2O <=> IMP + Diphosphate (R00720, EC 3.6.1.66). Catalysed by XTP/dITP diphosphohydrolase: PG911_10175.
alpha-D-Ribose 1-phosphate <=> D-Ribose 5-phosphate (R01057, EC 5.4.2.2). Catalysed by phosphoglucomutase: PG911_09935.
XTP => Xanthosine 5'-phosphate. XTP + H2O <=> Xanthosine 5'-phosphate + Diphosphate (R02720, EC 3.6.1.66). Catalysed by XTP/dITP diphosphohydrolase: PG911_10175.
dIDP <=> dITP. ATP + dIDP <=> ADP + dITP (R03530, EC 2.7.4.6). Catalysed by nucleoside-diphosphate kinase: PG911_14545.
dITP => 2'-Deoxyinosine 5'-phosphate. dITP + H2O <=> 2'-Deoxyinosine 5'-phosphate + Diphosphate (R03531, EC 3.6.1.66). Catalysed by XTP/dITP diphosphohydrolase: PG911_10175.
3'-AMP => Adenosine. 3'-AMP + H2O <=> Adenosine + Orthophosphate (R01562, EC 3.1.3.6). Catalysed by 5'/3'-nucleotidase: surE.
Guanosine 3'-phosphate => Guanosine. Guanosine 3'-phosphate + H2O <=> Guanosine + Orthophosphate (R02148, EC 3.1.3.6). Catalysed by 5'/3'-nucleotidase: surE.
Sulfate => Adenylyl sulfate. ATP + Sulfate <=> Diphosphate + Adenylyl sulfate (R00529, EC 2.7.7.4). Catalysed by sulfate adenylyltransferase subunit 1: PG911_06205; sulfate adenylyltransferase subunit 2: cysD (PG911_06200).

## Modules complete in this genome
De novo purine biosynthesis, PRPP + glutamine => IMP (M00048)
Adenine ribonucleotide biosynthesis, IMP => ADP,ATP (M00049)
Guanine ribonucleotide biosynthesis, IMP => GDP,GTP (M00050)
Deoxyribonucleotide biosynthesis, ADP/GDP/CDP/UDP => dATP/dGTP/dCTP/dUTP (M00053)
PRPP biosynthesis, ribose-5P => PRPP (M00005)
